KBase model GCF_001189535.1, a genome-scale metabolic model of Arsenicicoccus sp. oral taxon 190: subsystems with one or two reactions
The model file names no subsystems; reactions are grouped by the subsystem or pathway that their identifiers have in BiGG, VMH, KEGG or MetaCyc, so a group may be only a fragment of its pathway.

Biosynthesis of siderophore group nonribosomal peptides
1. Isochorismate pyruvate-hydrolase (rxn02177_c0), EC 3.3.2.1
   H2O + Isochorismate -> Pyruvate + 2,3-Dihydroxy-2,3-dihydrobenzoate  (cytosol)
   Genes: ADJ73_RS12825

Cysteine Metabolism
1. Sulfate adenyltransferase (rxn09240_c0)
   H2O + ATP + GTP + Sulfate <-> Phosphate + PPi + GDP + H+ + APS  (cytosol)
   Genes: ADJ73_RS03140 and ADJ73_RS03145
2. O3-acetyl-L-serine:thiosulfate 2-amino-2-carboxyethyltransferase (reducing, L-cysteine-forming) (rxn05733_c0), EC 2.5.1.47, 2.5.1.49
   H2S2O3 + O-Acetyl-L-serine + trdrd -> Acetate + H+ + Sulfite + L-Cysteine + trdox  (cytosol)
   Genes: ADJ73_RS03085

(aminomethyl)phosphonate degradation
1. diphosphate phosphohydrolase (rxn00001_c0), EC 3.6.1.1
   H2O + PPi -> 2 Phosphate + H+  (cytosol)
   Genes: ADJ73_RS07245

Ascorbate and aldarate metabolism
1. L-gulono-1,4-lactone:oxygen 2-oxidoreductase (rxn02279_c0), EC 1.1.3.8
   O2 + L-Gulonolactone -> H2O2 + L-xylo-Hexulonolactone  (cytosol)
   Genes: ADJ73_RS07740
2. rxn00449 (rxn00449_c0), EC 1.1.3.8
   L-Ascorbate + H+ <-> L-xylo-Hexulonolactone  (cytosol)
   Genes: ADJ73_RS07740

Taurine and hypotaurine metabolism
1. ATP:acetate phosphotransferase (rxn00225_c0), EC 2.7.2.1, 2.7.2.15
   ATP + Acetate <-> ADP + Acetylphosphate  (cytosol)
   Genes: ADJ73_RS12795
2. acetyl-CoA:phosphate acetyltransferase (rxn00173_c0), EC 2.3.1.8
   Phosphate + Acetyl-CoA <-> CoA + Acetylphosphate  (cytosol)
   Genes: ADJ73_RS12790

Purine and Pyrimidine Biosynthesis
1. dihydroorotic acid (menaquinone-8) (rxn08336_c0), EC 1.3.3.1
   S-Dihydroorotate + Menaquinone 8 -> Orotate + Menaquinol 8  (cytosol)
   Genes: ADJ73_RS03710

poly(ribitol phosphate) wall teichoic acid biosynthesis I (B. subtilis)
1. UDP-N-acetyl-D-mannosamine:N-acetyl-beta-D-glucosaminyldiphosphoundecaprenol beta-1,4-N-acetylmannosaminyltransferase (rxn03852_c0), EC 2.4.1.187
   UDP-N-acetyl-D-mannosamine + Undecaprenyl diphospho N-acetyl-glucosamine <-> UDP + N-Acetyl-beta-D-mannosaminyl-1,4-N-acetyl-D- glucosaminyldiphosphoundecaprenol  (cytosol)
   Genes: ADJ73_RS03010

Cyanoamino acid metabolism
1. (5-Glutamyl)-peptide:amino-acid 5-glutamyltransferase (rxn02791_c0), EC 2.3.2.2
   L-Glutamate + L-3-Cyanoalanine <-> H2O + gamma-Glutamyl-beta-cyanoalanine  (cytosol)
   Genes: ADJ73_RS14475

glycerol degradation I
1. glycerol transport in/out via diffusion reversible (rxn05581_c0)
   Glycerol [cytosol] <-> Glycerol [extracellular space]
   Genes: ADJ73_RS00710

Butirosin and neomycin biosynthesis
1. FMNH2:NAD+ oxidoreductase (rxn03974_c0), EC 1.5.1.-, 1.5.1.29, 1.5.1.39
   NADH + FMN + 2 H+ -> NAD + FMNH2  (cytosol)
   Genes: ADJ73_RS14170 and ADJ73_RS10040

catechol degradation to beta-ketoadipate
1. 2,5-Dihydro-5-oxofuran-2-acetate lyase (decyclizing) (rxn02782_c0), EC 5.5.1.1
   Muconolactone <-> H+ + cis,cis-Muconate  (cytosol)
   Genes: ADJ73_RS12475
2. 5-oxo-2,5-dihydrofuran-2-acetate delta3-delat2-isomerase (rxn02971_c0), EC 5.3.3.4
   Muconolactone <-> 3-oxoadipate-enol-lactone  (cytosol)
   Genes: ADJ73_RS12485

Teichoic acid biosynthesis
1. trans-hexaprenyltranstransferase (rxn03891_c0), EC 2.5.1.-, 2.5.1.30
   Isopentenyldiphosphate + all-trans-Hexaprenyl diphosphate -> PPi + H+ + all-trans-Heptaprenyl diphosphate  (cytosol)
   Genes: ADJ73_RS07735

Peptidoglycan Metabolism
1. Undecaprenyl-diphospho-N-acetylmuramoyl-(N-acetylglucosamine)- (rxn03406_c0), EC 6.3.1.2
   ATP + NH3 + Undecaprenyl-diphospho-N-acetylmuramoyl-(N-acetylglucosamine)-L-alanyl-D-glutamyl-L-lysyl-D-alanyl-D-alanine -> ADP + Phosphate + H+ + Undecaprenyl-diphospho-N-acetylmuramoyl-(N-acetylglucosamine)-L-alanyl-D-glutaminyl-L-lysyl-D-alanyl-D-alanine  (cytosol)
   Genes: ADJ73_RS13935 and ADJ73_RS13880 and ADJ73_RS10455

Sulfur metabolism
1. AMP,sulfite:thioredoxin-disulfide oxidoreductase(adenosine-5'-phosphosulfate-forming) (rxn05256_c0), EC 1.8.4.10
   APS + trdrd -> AMP + H+ + Sulfite + trdox  (cytosol)
   Genes: ADJ73_RS03155
2. adenosine 3',5'-bisphosphate,sulfite:oxidized-thioredoxin oxidoreductase (3'-phosphoadenosine-5'-phosphosulfate -forming) (rxn05239_c0), EC 1.8.4.8
   3-phosphoadenylylsulfate + trdrd -> Adenosine 3-5-bisphosphate + H+ + Sulfite + trdox  (cytosol)
   Genes: ADJ73_RS03155

Transport, Outer Membrane Porin
1. FE3t4 (rxn05292_c0)
   fe3 [extracellular space] -> fe3 [cytosol]
   Genes: ADJ73_RS02860 and ADJ73_RS02865
2. Potassium uptake (rxn05206_c0), EC 1.A.1.-.-
   K+ [extracellular space] <-> K+ [cytosol]
   Genes: ADJ73_RS09630

Pentose and glucuronate interconversions
1. UTP:alpha-D-glucose-1-phosphate uridylyltransferase (rxn00213_c0), EC 2.7.7.9
   UTP + Glucose-1-phosphate <-> PPi + UDP-glucose  (cytosol)
   Genes: ADJ73_RS16230
2. L-Arabitol:NADP+ 1-oxidoreductase (rxn01291_c0), EC 1.1.1.21
   NADP + L-Lyxitol <-> NADPH + H+ + L-Arabinose  (cytosol)
   Genes: ADJ73_RS06300

superoxide radicals degradation
1. Superoxide:superoxide oxidoreductase (rxn00206_c0), EC 1.15.1.1
   2 H+ + 2 O2- -> O2 + H2O2  (cytosol)
   Genes: ADJ73_RS12735

superpathway of chorismate metabolism
1. GTP 7,8-8,9-dihydrolase (rxn00299_c0), EC 3.5.4.16
   H2O + GTP -> Formate + H+ + 7,8-Dihydroneopterin 3'-triphosphate  (cytosol)
   Genes: ADJ73_RS07275
2. 1,4-dihydroxy-2-naphthoate octaprenyltransferase (rxn08333_c0), EC 2.5.1.74
   1-4-Dihydroxy-2-naphthoate + Farnesylfarnesylgeraniol -> CO2 + PPi + 2-Demethylmenaquinol 8  (cytosol)

Methane metabolism
1. D-fructose-1,6-bisphosphate D-glyceraldehyde-3-phosphate-lyase (glycerone-phosphate-forming) (rxn00786_c0), EC 4.1.2.13
   D-fructose-1,6-bisphosphate <-> Glycerone-phosphate + Glyceraldehyde3-phosphate  (cytosol)
   Genes: ADJ73_RS01780

Citric Acid Cycle
1. fumarate reductase (rxn08527_c0), EC 1.3.99.1
   Fumarate + Menaquinol 8 <-> Succinate + Menaquinone 8  (cytosol)
   Genes: ADJ73_RS00670 or (ADJ73_RS00665 and ADJ73_RS00670)
2. fumarate reductase (rxn08528_c0), EC 1.3.99.1
   Fumarate + 2-Demethylmenaquinol 8 <-> Succinate + 2-Demethylmenaquinone 8  (cytosol)
   Genes: ADJ73_RS00670 or (ADJ73_RS00665 and ADJ73_RS00670)

Oxidoreduction of electron transfer metabolites
1. NADH dehydrogenase (ubiquinone-8 & 3.5 protons) (rxn10122_c0), EC 1.6.5.3
   NADH [cytosol] + 4.5 H+ [cytosol] + Ubiquinone-8 [cytosol] <-> NAD [cytosol] + 3.5 H+ [extracellular space] + Ubiquinol-8 [cytosol]
   Genes: ADJ73_RS07715 and ADJ73_RS07730 and ADJ73_RS07690 and ADJ73_RS07725 and ADJ73_RS07720 and ADJ73_RS07670 and ADJ73_RS07710 and ADJ73_RS07675 and ADJ73_RS07695 and ADJ73_RS07680 and ADJ73_RS07700 and ADJ73_RS07665

Tryptophan metabolism
1. L-tryptophan indole-lyase (deaminating; pyruvate-forming) (rxn00473_c0), EC 4.1.99.1
   H2O + L-Tryptophan -> NH3 + Pyruvate + indol  (cytosol)
   Genes: ADJ73_RS16015 and ADJ73_RS00460

heterolactic fermentation
1. rxn11040 (rxn11040_c0), EC 1.1.1.343, 1.1.1.44
   NAD + 6-Phospho-D-gluconate <-> NADH + CO2 + D-Ribulose5-phosphate  (cytosol)
   Genes: ADJ73_RS05190

ATP biosynthesis
1. F(1)-ATPase (rxn10042_c0), EC 3.6.3.14, 7.1.2.2
   ADP [cytosol] + Phosphate [cytosol] + 4 H+ [extracellular space] <-> H2O [cytosol] + ATP [cytosol] + 3 H+ [cytosol]
   Genes: ADJ73_RS15685 and ADJ73_RS15645 and ADJ73_RS15690 and ADJ73_RS15695 and ADJ73_RS15680

Carbohydrates and related molecules
1. 6-phospho-beta-glucosidase (rxn09992_c0)
   H2O + Salicin-6P -> D-glucose-6-phosphate + Saligenin  (cytosol)
   Genes: ADJ73_RS05425

adenosylcobalamin biosynthesis II (aerobic)
1. S-adenosyl-L-methionine:uroporphyrinogen-III C-methyltransferase (rxn05005_c0), EC 2.1.1.107
   S-Adenosyl-L-methionine + UroporphyrinogenIII <-> S-Adenosyl-homocysteine + H+ + Precorrin 1  (cytosol)
   Genes: ADJ73_RS13650 and ADJ73_RS07460
2. S-adenosyl-L-methionine:precorrin-1 C-methyltransferase (rxn05006_c0), EC 2.1.1.107
   S-Adenosyl-L-methionine + Precorrin 1 <-> S-Adenosyl-homocysteine + Precorrin 2  (cytosol)
   Genes: ADJ73_RS13650 and ADJ73_RS07460

D-Alanine metabolism
1. alanine racemase (rxn00283_c0), EC 5.1.1.1
   L-Alanine <-> D-Alanine  (cytosol)
   Genes: ADJ73_RS00310 and ADJ73_RS08345
2. D-AlanineD-Alanine ligase (ADP-forming) (rxn00851_c0), EC 6.3.2.4
   ATP + 2 D-Alanine -> ADP + Phosphate + H+ + Ala-Ala  (cytosol)

Butanoate metabolism
1. Acetoacetate:CoA ligase (AMP-forming) (rxn00988_c0), EC 6.2.1.16
   ATP + CoA + Acetoacetate -> PPi + AMP + H+ + Acetoacetyl-CoA  (cytosol)
   Genes: (ADJ73_RS00895 and ADJ73_RS05945) or (ADJ73_RS10055 and ADJ73_RS13515 and ADJ73_RS00895 and ADJ73_RS02190 and ADJ73_RS10470 and ADJ73_RS06495 and ADJ73_RS05935)

ophiobolin F biosynthesis
1. geranylgeranyl-diphosphate:isopentenyl-diphosphate transtransferase (rxn05287_c0), EC 2.5.1.81
   Isopentenyldiphosphate + Geranylgeranyl diphosphate -> PPi + H+ + pendp  (cytosol)
   Genes: ADJ73_RS07735

enterobacterial common antigen biosynthesis
1. UDP-N-acetyl-D-glucosamine:undecaprenyl-phosphate N-acetyl-D-glucosamine phosphotransferase (rxn08040_c0), EC 2.7.8.33
   UDP-N-acetylglucosamine + Undecaprenylphosphate <-> UMP + Undecaprenyl diphospho N-acetyl-glucosamine  (cytosol)
   Genes: ADJ73_RS15725

aerobic respiration I (cytochrome c)
1. fumarate reductase complex (i.e. FRD, involved in anaerobic respiration, repressed in aerobic respiration) (rxn09272_c0), EC 1.3.5.1, 1.3.99.1
   Succinate + Ubiquinone-8 <-> Fumarate + Ubiquinol-8  (cytosol)
   Genes: ADJ73_RS00670 or (ADJ73_RS00665 and ADJ73_RS00670)

Quinone Biosynthesis
1. PPTT (rxn03892_c0), EC 2.5.1.-, 2.5.1.33
   Isopentenyldiphosphate + pendp -> PPi + H+ + all-trans-Hexaprenyl diphosphate  (cytosol)
   Genes: ADJ73_RS07735

Selenocompound metabolism
1. ATP:selenide, water phosphotransferase (rxn02569_c0), EC 2.7.9.3
   H2O + ATP + Selenide <-> Phosphate + AMP + 2 H+ + Selenophosphate  (cytosol)
   Genes: ADJ73_RS15255

pyruvate to cytochrome bo oxidase electron transfer
1. pyruvic (cytochrome b1) dehydrogenase (rxn09167_c0), EC 1.2.2.2, 1.2.5.1
   H2O + Pyruvate + Ubiquinone-8 -> CO2 + Acetate + Ubiquinol-8  (cytosol)
   Genes: ADJ73_RS06255

long-chain fatty acid activation
1. acyl-coenzyme A ligase (rxn09449_c0), EC 6.2.1.3
   ATP + CoA + ocdca -> PPi + AMP + H+ + strcoa  (cytosol)
   Genes: ADJ73_RS10055 and ADJ73_RS13515 and ADJ73_RS00895 and ADJ73_RS02190 and ADJ73_RS10470 and ADJ73_RS06495 and ADJ73_RS05935
2. acyl-coenzyme A ligase (rxn05736_c0), EC 6.2.1.3
   ATP + CoA + Myristic acid -> PPi + AMP + H+ + Myristoyl-CoA  (cytosol)
   Genes: ADJ73_RS10055 and ADJ73_RS13515 and ADJ73_RS00895 and ADJ73_RS02190 and ADJ73_RS10470 and ADJ73_RS06495 and ADJ73_RS05935

Methionine and cysteine metabolism
1. O-Succinyl-L-homoserine succinate-lyase (adding cysteine) (rxn01816_c0), EC 2.5.1.48
   Succinate + H+ + Cystathionine <-> L-Cysteine + O-Succinyl-L-homoserine  (cytosol)
   Genes: ADJ73_RS06345

Biotin metabolism
1. 7,8-Diaminononanoate:carbon-dioxide cyclo-ligase (rxn02277_c0), EC 6.3.3.3
   ATP + CO2 + 7-8-Diaminononanoate -> ADP + Phosphate + 3 H+ + Dethiobiotin  (cytosol)
   Genes: ADJ73_RS01860
2. 6-Carboxyhexanoyl-CoA:L-alanine C-carboxyhexanoyltransferase (decarboxylating) (rxn02297_c0), EC 2.3.1.47
   L-Alanine + H+ + Pimeloyl-CoA -> CoA + CO2 + 8-Amino-7-oxononanoate  (cytosol)
   Genes: ADJ73_RS02655

Valine, leucine, and isoleucine metabolism
1. 3-Hydroxy-2-methylpropanoate:NAD+ oxidoreductase (rxn01480_c0), EC 1.1.1.31
   NAD + 3-Hydroxyisobutyrate <-> NADH + H+ + 3-Oxo-2-methylpropanoate  (cytosol)
   Genes: ADJ73_RS05940 and ADJ73_RS13110 and ADJ73_RS01055 and ADJ73_RS15605 and ADJ73_RS03405

Central Metabolism
1. 2-oxoglutarate synthase (rev) (rxn05939_c0), EC 1.2.7.3
   CO2 + H+ + Succinyl-CoA + Reducedferredoxin <-> CoA + 2-Oxoglutarate + Oxidizedferredoxin  (cytosol)
   Genes: ADJ73_RS07880

Carbon fixation pathways in prokaryotes
1. Succinate:(acceptor) oxidoreductase (rxn00288_c0), EC 1.3.99.1
   Fumarate + FADH2 -> FAD + Succinate + H+  (cytosol)
   Genes: ADJ73_RS00665 and ADJ73_RS00670

superpathway of cytosolic glycolysis (plants), pyruvate dehydrogenase and TCA cycle
1. 2-Oxoglutarate dehydrogenase complex (rxn08094_c0), EC 1.2.1.M9, 1.2.4.2, 1.8.1.4
   NAD + CoA + 2-Oxoglutarate <-> NADH + CO2 + Succinyl-CoA  (cytosol)
   Genes: ADJ73_RS08950 or ADJ73_RS08950

Channel-type facilitator
1. potassium transport out via proton antiport (rxn05596_c0), EC 2.A.37.-.-
   H+ [extracellular space] + K+ [cytosol] <-> H+ [cytosol] + K+ [extracellular space]
   Genes: ADJ73_RS13215 and ADJ73_RS13210

trehalose biosynthesis I
1. UDPglucose:D-glucose-6-phosphate 1-alpha-D-glucosyltransferase (rxn00605_c0), EC 2.4.1.15
   UDP-glucose + D-glucose-6-phosphate <-> UDP + Trehalose 6-phosphate  (cytosol)
   Genes: ADJ73_RS01155

Inositol Metabolism
1. rxn03931 (rxn03931_c0), EC 3.7.1.-
   H2O + DKDI -> H+ + DKH  (cytosol)
   Genes: ADJ73_RS05400

Nucleotide Metabolism
1. adenylate kinase (Inorganic triphosphate) (rxn10052_c0)
   AMP + Triphosphate <-> ADP + PPi  (cytosol)
   Genes: ADJ73_RS08125

arsenic detoxification (mammals)
1. arsenite transporter via uniport (rxn05507_c0)
   Arsenite [cytosol] <-> Arsenite [extracellular space]
   Genes: ADJ73_RS15080

Aminobenzoate degradation
1. 4-Nitrophenyl phosphate phosphohydrolase (rxn02166_c0), EC 3.1.3.1, 3.1.3.2, 3.1.3.41
   H2O + 4-Nitrophenyl phosphate -> Phosphate + PNP  (cytosol)
   Genes: ADJ73_RS04885

superpathway of histidine, purine, and pyrimidine biosynthesis
1. (S)-dihydroorotate:quinone oxidoreductase (rxn08335_c0), EC 1.3.3.1, 1.3.5.2
   S-Dihydroorotate + Ubiquinone-8 -> Orotate + Ubiquinol-8  (cytosol)
   Genes: ADJ73_RS03710

Respiration
1. Ferredoxin:NADP+ oxidoreductase (rxn05937_c0), EC 1.18.1.2
   NADP + H+ + Reducedferredoxin <-> NADPH + Oxidizedferredoxin  (cytosol)
   Genes: ADJ73_RS15110

pentose phosphate pathway (oxidative branch) I
1. D-glucose-6-phosphate:NADP+ 1-oxidoreductase (rxn00604_c0), EC 1.1.1.363, 1.1.1.49
   NADP + D-glucose-6-phosphate <-> NADPH + H+ + 6-phospho-D-glucono-1-5-lactone  (cytosol)
   Genes: ADJ73_RS13060

Fatty acid activation
1. fatty-acid--CoA ligase (octadecenoate) (rxn09448_c0)
   ATP + CoA + octadecenoate -> PPi + AMP + Octadecenoyl-CoA  (cytosol)
   Genes: ADJ73_RS10055 and ADJ73_RS13515 and ADJ73_RS00895 and ADJ73_RS02190 and ADJ73_RS10470 and ADJ73_RS06495 and ADJ73_RS05935

superpathway of (Kdo)2-lipid A biosynthesis
1. D-arabinose-5-phosphate aldose-ketose-isomerase (rxn01117_c0), EC 5.3.1.13
   D-Ribulose5-phosphate -> D-Arabinose5-phosphate  (cytosol)

Lipid A-core biosynthesis (E. coli K-12)
1. heptosyltransferase I (LPS core synthesis) (rxn08710_c0), EC 2.4.-.-
   3 H+ + kdo2-lipid a + ADP-L-glycero-D-manno-heptose -> ADP + heptosyl-kdo2-lipidA  (cytosol)
2. heptosyltransferase II (LPS core synthesis) (rxn08711_c0), EC 2.-.-.-
   ADP-L-glycero-D-manno-heptose + heptosyl-kdo2-lipidA -> ADP + heptosyl-heptosyl-kdo2-lipidA  (cytosol)

Threonine and Lysine Metabolism
1. diaminopimelate dehydrogenase (rxn10484_c0)
   NADPH + NH3 + 2 H+ + tetrahydrodipicolinate -> NADP + meso-2,6-Diaminopimelate  (cytosol)

L-lysine biosynthesis I
1. L-Aspartate-4-semialdehyde hydro-lyase (adding pyruvate and cyclizing) (rxn01644_c0), EC 4.2.1.52
   Pyruvate + L-Aspartate4-semialdehyde -> 2 H2O + H+ + Dihydrodipicolinate  (cytosol)

Fatty acid synthesis
1. Fatty acid biosynthesis (n-C18:0) (rxn10954_c0)
   16 NADPH + 15 H+ + Acetoacetyl-ACP + 7 Malonyl-acyl-carrierprotein- -> 8 H2O + 16 NADP + 7 CO2 + 7 ACP + Octadecanoyl-ACP  (cytosol)

Lipids
1. b-ketoacyl synthetase (n-C14:0) (rxn05744_c0)
   12 NADPH + Acetyl-CoA + 17 H+ + 6 Malonyl-CoA -> 5 H2O + 12 NADP + 7 CoA + 6 CO2 + Myristic acid  (cytosol)